(R)-pantothenate biosynthesis in Rehaibacterium terrae

Class: Cofactor biosynthesis. Proteins placed by automatic annotation (unreviewed entries).

Sub-pathway: (R)-pantoate from 3-methyl-2-oxobutanoate
Step 1 of 2: 3-methyl-2-oxobutanoate hydroxymethyltransferase (EC 2.1.2.11). Genes: panB (HNQ58_002245, A0A7W7Y1E4)
  (6R)-5,10-methylene-5,6,7,8-tetrahydrofolate + 3-methyl-2-oxobutanoate + H2O = 2-dehydropantoate + (6S)-5,6,7,8-tetrahydrofolate [RHEA:11824]

Sub-pathway: beta-alanine from L-aspartate
Step 1 of 1: aspartate 1-decarboxylase (EC 4.1.1.11). Genes: panD (HNQ58_002247, A0A7W7Y1D9)
  L-aspartate + H(+) = beta-alanine + CO2 [RHEA:19497]

Sub-pathway: (R)-pantothenate from (R)-pantoate and beta-alanine
Step 1 of 1: pantoate--beta-alanine ligase (AMP-forming) (EC 6.3.2.1). Genes: panC (HNQ58_002246, A0A7W7Y1X2)
  (R)-pantoate + beta-alanine + ATP = (R)-pantothenate + AMP + diphosphate + H(+) [RHEA:10912]
